Malonyl-CoA biosynthesis in Oceanibaculum pacificum

Class: Lipid metabolism. Proteins placed by automatic annotation (unreviewed entries).

Sub-pathway: malonyl-CoA from acetyl-CoA
Step 1 of 1: biotin carboxylase (EC 6.3.4.14). Genes: AUP43_03915 (A0A154VAQ8)
  N(6)-biotinyl-L-lysyl-[protein] + hydrogencarbonate + ATP = N(6)-carboxybiotinyl-L-lysyl-[protein] + ADP + phosphate + H(+) [RHEA:13501]
Step 1 of 1: acetyl-CoA carboxytransferase (EC 2.1.3.15). Genes: accD (AUP43_17050, A0A154WFJ6)
  N(6)-carboxybiotinyl-L-lysyl-[protein] + acetyl-CoA = N(6)-biotinyl-L-lysyl-[protein] + malonyl-CoA [RHEA:54728]
